One subsystem of EMBL GEMs Thalassobacillus devorans MSP14, a genome-scale metabolic model of Thalassobacillus devorans MSP14: 3 reactions and 4 genes.
The model file names no subsystems; reactions are grouped by the subsystem or pathway that their identifiers have in BiGG, VMH, KEGG or MetaCyc, so a group may be only a fragment of its pathway.

1. Butyrate kinase, EC 2.7.2.7
   ATP + Butyrate (n-C4:0) → ADP + Butanoyl phosphate  (cytosol)
   Genes: WP_028783149.1

2. Phosphate butyryltransferase, EC 2.3.1.19
   Butanoyl-CoA + Phosphate ⇌ Coenzyme A + Butanoyl phosphate  (cytosol)
   Genes: WP_028783151.1 or WP_028784159.1

3. HCO3 equilibration reaction, EC 4.2.1.1
   CO2 + H2O ⇌ H+ + Bicarbonate  (cytosol)
   Genes: WP_028781873.1 (can also be spontaneous)

Genes: WP_028783149.1, WP_028781873.1, WP_028783151.1, WP_028784159.1

Subsystem: Butanoate metabolism